Glycine, serine, alanine, and threonine metabolism in Thiothrix eikelboomii ATCC 49788
Subsystem of EMBL GEMs Thiothrix eikelboomii ATCC 49788, a genome-scale metabolic model of Thiothrix eikelboomii ATCC 49788. It holds 4 reactions and 5 genes.
The model file names no subsystems; reactions are grouped by the subsystem or pathway that their identifiers have in BiGG, VMH, KEGG or MetaCyc, so a group may be only a fragment of its pathway.

1. Glycine C acetyltransferase  irreversible (GLYATi), EC 2.3.1.37
   L-2-Amino-3-oxobutanoate + Coenzyme A -> Acetyl-CoA + Glycine  (cytosol)
   Genes: WP_078922915.1

2. HSDx, EC 1.1.1.3
   L-Homoserine + Nicotinamide adenine dinucleotide <-> L-Aspartate 4-semialdehyde + H+ + Nicotinamide adenine dinucleotide - reduced  (cytosol)
   Genes: WP_078922805.1

3. L-allo-Threonine Aldolase (THRA2i), EC 4.1.2.5
   L-Allo-threonine -> Acetaldehyde + Glycine  (cytosol)
   Genes: WP_078921749.1 or WP_078923537.1 or WP_078923623.1

4. Threonine aldolase (THRAi), EC 4.1.2.5
   L-Threonine -> Acetaldehyde + Glycine  (cytosol)
   Genes: WP_078921749.1 or WP_078923537.1 or WP_078923623.1